Aromatic Compounds Degradation, B Ketoadipate pathway in Thalassolituus oleivorans MIL 1
Subsystem of EMBL GEMs Thalassolituus oleivorans MIL 1, a genome-scale metabolic model of Thalassolituus oleivorans MIL 1. It holds 5 reactions and 1 gene.
The model file names no subsystems; reactions are grouped by the subsystem or pathway that their identifiers have in BiGG, VMH, KEGG or MetaCyc, so a group may be only a fragment of its pathway.

1. Protocatechuate 3 4 dioxygenase, EC 1.13.11.3
   O2 + 3,4-Dihydroxybenzoate → 2 H+ + Cis,cis-Butadiene-1,2,4-tricarboxylate  (cytosol)

2. MUCCY kt, EC 5.5.1.2
   H+ + Cis,cis-Butadiene-1,2,4-tricarboxylate → 4-Carboxymuconolactone  (cytosol)

3. 4CMLCL kt, EC 4.1.1.44
   H+ + 4-Carboxymuconolactone → CO2 + 5-Oxo-4,5-dihydrofuran-2-acetate  (cytosol)

4. 3-oxoadipate enol-lactone hydrolase, EC 3.1.1.24
   H2O + 5-Oxo-4,5-dihydrofuran-2-acetate → H+ + 3-Oxoadipate  (cytosol)
   Genes: WP_015486283.1

5. 3-oxoadipate CoA-transferase, EC 2.8.3.6
   Succinyl-CoA + 3-Oxoadipate → 3-Oxoadipyl-CoA + Succinate  (cytosol)